# Cell wall organisation > cutin and suberin > cuticular lipid formation

Organism: Chlamydomonas reinhardtii
Source: MapMan bin assignment (PLAZA 5.0)

Cell wall organisation > cutin and suberin > cuticular lipid formation > alkane-forming pathway (2):
CHLRE_03g145547v5, CHLRE_16g659350v5

Identifier: 21.9.1
Parent bin: Cell wall organisation > cutin and suberin
Child terms with annotated genes: Cell wall organisation > cutin and suberin > cuticular lipid formation > alkane-forming pathway (2)
